# Valine, leucine and isoleucine degradation - Brachyistius frenatus (kelp perch)
KEGG pathway bfre00280
Organism: Brachyistius frenatus (kelp perch) (Eukaryotes > Animals > Fishes > other Teleostei)
Genes are placed on KEGG's reference pathway by orthology. The organism may not use every step.
Class: Metabolism > Amino acid metabolism

Leucine degradation, leucine => acetoacetate + acetyl-CoA (module M00036, complete in this genome):
1. L-Leucine <=> 4-Methyl-2-oxopentanoate. L-Leucine + 2-Oxoglutarate <=> 4-Methyl-2-oxopentanoate + L-Glutamate (R01090, EC 2.6.1.42). Catalysed by branched-chain amino acid aminotransferase: bcat1 (138621771), bcat2 (138627073).
2. 4-Methyl-2-oxopentanoate + Enzyme N6-(lipoyl)lysine => [Dihydrolipoyllysine-residue (2-methylpropanoyl)transferase] S-(3-methylbutanoyl)dihydrolipoyllysine. 4-Methyl-2-oxopentanoate + Thiamin diphosphate <=> 3-Methyl-1-hydroxybutyl-ThPP + CO2 (R07601, EC 1.2.4.4). Catalysed by 2-oxoisovalerate dehydrogenase E1 component subunit alpha: bckdha (138634232); 2-oxoisovalerate dehydrogenase E1 component subunit beta: bckdhb (138622973). Then: 3-Methyl-1-hydroxybutyl-ThPP + Enzyme N6-(lipoyl)lysine <=> [Dihydrolipoyllysine-residue (2-methylpropanoyl)transferase] S-(3-methylbutanoyl)dihydrolipoyllysine + Thiamin diphosphate (R07602, EC 1.2.4.4). Catalysed by 2-oxoisovalerate dehydrogenase E1 component subunit alpha: bckdha; 2-oxoisovalerate dehydrogenase E1 component subunit beta: bckdhb.
3. [Dihydrolipoyllysine-residue (2-methylpropanoyl)transferase] S-(3-methylbutanoyl)dihydrolipoyllysine => 3-Methylbutanoyl-CoA + Enzyme N6-(dihydrolipoyl)lysine. 3-Methylbutanoyl-CoA + Enzyme N6-(dihydrolipoyl)lysine <=> CoA + [Dihydrolipoyllysine-residue (2-methylpropanoyl)transferase] S-(3-methylbutanoyl)dihydrolipoyllysine (R04097, EC 2.3.1.168). Catalysed by 2-oxoisovalerate dehydrogenase E2 component (dihydrolipoyl transacylase): 138614971.
4. Enzyme N6-(dihydrolipoyl)lysine => Enzyme N6-(lipoyl)lysine. Enzyme N6-(dihydrolipoyl)lysine + NAD+ <=> Enzyme N6-(lipoyl)lysine + NADH + H+ (R07618, EC 1.8.1.4). Catalysed by dihydrolipoyl dehydrogenase: dldh (138630283).
5. From the product of step 3: 3-Methylbutanoyl-CoA => 3-Methylcrotonyl-CoA. 3-Methylbutanoyl-CoA + FAD <=> 3-Methylcrotonyl-CoA + FADH2 (R04095, EC 1.3.8.4, 1.3.8.7). Catalysed by acyl-CoA dehydrogenase: acadm (138615104); isovaleryl-CoA dehydrogenase: ivd (138632524).
6. 3-Methylcrotonyl-CoA => 3-Methylglutaconyl-CoA. ATP + 3-Methylcrotonyl-CoA + HCO3- <=> ADP + Orthophosphate + 3-Methylglutaconyl-CoA (R04138, EC 6.4.1.4). Catalysed by 3-methylcrotonyl-CoA carboxylase alpha subunit: mccc1 (138624472); 3-methylcrotonyl-CoA carboxylase beta subunit: mccc2 (138625567), 138636884.
7. 3-Methylglutaconyl-CoA <=> (S)-3-Hydroxy-3-methylglutaryl-CoA. (S)-3-Hydroxy-3-methylglutaryl-CoA <=> 3-Methylglutaconyl-CoA + H2O (R02085, EC 4.2.1.18). Catalysed by methylglutaconyl-CoA hydratase: auh (138635592).
8. (S)-3-Hydroxy-3-methylglutaryl-CoA => Acetoacetate. (S)-3-Hydroxy-3-methylglutaryl-CoA <=> Acetyl-CoA + Acetoacetate (R01360, EC 4.1.3.4). Catalysed by hydroxymethylglutaryl-CoA lyase: hmgcll1 (138629958), hmgcl (138633428).

Propanoyl-CoA metabolism, propanoyl-CoA => succinyl-CoA (module M00741, complete in this genome):
1. Propanoyl-CoA => (S)-Methylmalonyl-CoA. ATP + Propanoyl-CoA + HCO3- <=> ADP + Orthophosphate + (S)-Methylmalonyl-CoA (R01859, EC 6.4.1.3). Catalysed by propionyl-CoA carboxylase alpha subunit: pcca (138635204); propionyl-CoA carboxylase beta subunit: pccb (138627944).
2. (S)-Methylmalonyl-CoA <=> (R)-Methylmalonyl-CoA. (R)-Methylmalonyl-CoA <=> (S)-Methylmalonyl-CoA (R02765, EC 5.1.99.1). Catalysed by methylmalonyl-CoA/ethylmalonyl-CoA epimerase: mcee (138620465).
3. (R)-Methylmalonyl-CoA <=> Succinyl-CoA (R00833, EC 5.4.99.2). Catalysed by methylmalonyl-CoA mutase: mmut (138630083).

Further reactions:
- 3-Methyl-2-oxobutanoic acid + Thiamin diphosphate => 2-Methyl-1-hydroxypropyl-ThPP. 3-Methyl-2-oxobutanoic acid + Thiamin diphosphate <=> 2-Methyl-1-hydroxypropyl-ThPP + CO2 (R07599, EC 1.2.4.4). Catalysed by 2-oxoisovalerate dehydrogenase E1 component subunit alpha: bckdha; 2-oxoisovalerate dehydrogenase E1 component subunit beta: bckdhb.
- 2-Methyl-1-hydroxypropyl-ThPP + Enzyme N6-(lipoyl)lysine <=> [Dihydrolipoyllysine-residue (2-methylpropanoyl)transferase] S-(2-methylpropanoyl)dihydrolipoyllysine + Thiamin diphosphate (R07600, EC 1.2.4.4). Catalysed by 2-oxoisovalerate dehydrogenase E1 component subunit alpha: bckdha; 2-oxoisovalerate dehydrogenase E1 component subunit beta: bckdhb.
- (S)-3-Methyl-2-oxopentanoic acid + Thiamin diphosphate => 2-Methyl-1-hydroxybutyl-ThPP. (S)-3-Methyl-2-oxopentanoic acid + Thiamin diphosphate <=> 2-Methyl-1-hydroxybutyl-ThPP + CO2 (R07603, EC 1.2.4.4). Catalysed by 2-oxoisovalerate dehydrogenase E1 component subunit alpha: bckdha; 2-oxoisovalerate dehydrogenase E1 component subunit beta: bckdhb.
- Enzyme N6-(lipoyl)lysine + 2-Methyl-1-hydroxybutyl-ThPP => [Dihydrolipoyllysine-residue (2-methylpropanoyl)transferase] S-(2-methylbutanoyl)dihydrolipoyllysine + Thiamin diphosphate. 2-Methyl-1-hydroxybutyl-ThPP + Enzyme N6-(lipoyl)lysine <=> [Dihydrolipoyllysine-residue (2-methylpropanoyl)transferase] S-(2-methylbutanoyl)dihydrolipoyllysine + Thiamin diphosphate (R07604, EC 1.2.4.4). Catalysed by 2-oxoisovalerate dehydrogenase E1 component subunit alpha: bckdha; 2-oxoisovalerate dehydrogenase E1 component subunit beta: bckdhb.
- [Dihydrolipoyllysine-residue (2-methylpropanoyl)transferase] S-(2-methylbutanoyl)dihydrolipoyllysine => (S)-2-Methylbutanoyl-CoA + Enzyme N6-(dihydrolipoyl)lysine. (S)-2-Methylbutanoyl-CoA + Enzyme N6-(dihydrolipoyl)lysine <=> CoA + [Dihydrolipoyllysine-residue (2-methylpropanoyl)transferase] S-(2-methylbutanoyl)dihydrolipoyllysine (R03174, EC 2.3.1.168). Catalysed by 2-oxoisovalerate dehydrogenase E2 component (dihydrolipoyl transacylase): 138614971.
- (S)-2-Methylbutanoyl-CoA => 2-Methylbut-2-enoyl-CoA. (S)-2-Methylbutanoyl-CoA + Acceptor <=> 2-Methylbut-2-enoyl-CoA + Reduced acceptor (R03172, EC 1.3.8.1, 1.3.8.5, 1.3.8.7). Catalysed by butyryl-CoA dehydrogenase: acads (138622310); acyl-CoA dehydrogenase: acadm; short-chain 2-methylacyl-CoA dehydrogenase: acadsb (138617149).
- 2-Methylbut-2-enoyl-CoA => (2S,3S)-3-Hydroxy-2-methylbutanoyl-CoA. (2S,3S)-3-Hydroxy-2-methylbutanoyl-CoA <=> 2-Methylbut-2-enoyl-CoA + H2O (R04204, EC 4.2.1.17). Catalysed by enoyl-CoA hydratase: echs1 (138632372); enoyl-CoA hydratase / 3-hydroxyacyl-CoA dehydrogenase / 3,2-trans-enoyl-CoA isomerase: ehhadh (138620941); enoyl-CoA hydratase / long-chain 3-hydroxyacyl-CoA dehydrogenase: hadhab (138634296).
- (2S,3S)-3-Hydroxy-2-methylbutanoyl-CoA <=> 2-Methylacetoacetyl-CoA. (2S,3S)-3-Hydroxy-2-methylbutanoyl-CoA + NAD+ <=> 2-Methylacetoacetyl-CoA + NADH + H+ (R04203, EC 1.1.1.178, 1.1.1.35). Catalysed by 3-hydroxyacyl-CoA dehydrogenase: hadh (138615610); enoyl-CoA hydratase / 3-hydroxyacyl-CoA dehydrogenase / 3,2-trans-enoyl-CoA isomerase: ehhadh; 3-hydroxyacyl-CoA dehydrogenase / 3-hydroxy-2-methylbutyryl-CoA dehydrogenase: hsd17b10 (138634789).
- 2-Methylacetoacetyl-CoA => Propanoyl-CoA + Acetyl-CoA. Propanoyl-CoA + Acetyl-CoA <=> CoA + 2-Methylacetoacetyl-CoA (R00927, EC 2.3.1.16). Catalysed by acetyl-CoA acyltransferase 2: acaa2 (138626267); acetyl-CoA acyltransferase: hadhb (138630875); acetyl-CoA acyltransferase 1: acaa1 (138629875).
- Acetyl-CoA <=> Acetoacetyl-CoA. 2 Acetyl-CoA <=> CoA + Acetoacetyl-CoA (R00238, EC 2.3.1.16, 2.3.1.9). Catalysed by acetyl-CoA C-acetyltransferase: acat1 (138631610), acat2 (138633740); acetyl-CoA acyltransferase 2: acaa2; acetyl-CoA acyltransferase: hadhb; acetyl-CoA acyltransferase 1: acaa1.
- Acetyl-CoA + Acetoacetyl-CoA => (S)-3-Hydroxy-3-methylglutaryl-CoA. (S)-3-Hydroxy-3-methylglutaryl-CoA + CoA <=> Acetyl-CoA + H2O + Acetoacetyl-CoA (R01978, EC 2.3.3.10). Catalysed by hydroxymethylglutaryl-CoA synthase: hmgcs1 (138637124).
- [Dihydrolipoyllysine-residue (2-methylpropanoyl)transferase] S-(2-methylpropanoyl)dihydrolipoyllysine => 2-Methylpropanoyl-CoA + Enzyme N6-(dihydrolipoyl)lysine. 2-Methylpropanoyl-CoA + Enzyme N6-(dihydrolipoyl)lysine <=> CoA + [Dihydrolipoyllysine-residue (2-methylpropanoyl)transferase] S-(2-methylpropanoyl)dihydrolipoyllysine (R02662, EC 2.3.1.168). Catalysed by 2-oxoisovalerate dehydrogenase E2 component (dihydrolipoyl transacylase): 138614971.
- 2-Methylpropanoyl-CoA => 2-Methylprop-2-enoyl-CoA. 2-Methylpropanoyl-CoA + Acceptor <=> 2-Methylprop-2-enoyl-CoA + Reduced acceptor (R02661, EC 1.3.8.1, 1.3.8.5, 1.3.8.7, 1.3.99.-). Catalysed by butyryl-CoA dehydrogenase: acads; acyl-CoA dehydrogenase: acadm; short-chain 2-methylacyl-CoA dehydrogenase: acadsb; isobutyryl-CoA dehydrogenase: acad8 (138629360).
- 2-Methylprop-2-enoyl-CoA => (S)-3-Hydroxyisobutyryl-CoA. 2-Methylprop-2-enoyl-CoA + H2O <=> (S)-3-Hydroxyisobutyryl-CoA (R04224, EC 4.2.1.17). Catalysed by enoyl-CoA hydratase: echs1; enoyl-CoA hydratase / 3-hydroxyacyl-CoA dehydrogenase / 3,2-trans-enoyl-CoA isomerase: ehhadh; enoyl-CoA hydratase / long-chain 3-hydroxyacyl-CoA dehydrogenase: hadhab.
- (S)-3-Hydroxyisobutyryl-CoA => (S)-3-Hydroxyisobutyrate. (S)-3-Hydroxyisobutyryl-CoA + H2O <=> CoA + (S)-3-Hydroxyisobutyrate (R05064, EC 3.1.2.4). Catalysed by 3-hydroxyisobutyryl-CoA hydrolase: hibch (138621051).
- (S)-3-Hydroxyisobutyrate <=> (S)-Methylmalonate semialdehyde. (S)-3-Hydroxyisobutyrate + NAD+ <=> (S)-Methylmalonate semialdehyde + NADH + H+ (R05066, EC 1.1.1.31). Catalysed by 3-hydroxyisobutyrate dehydrogenase: hibadhb (138619576), hibadha (138621389).
- (S)-Methylmalonate semialdehyde => Methylmalonate. (S)-Methylmalonate semialdehyde + NAD+ + H2O <=> Methylmalonate + NADH + H+ (R03869, EC 1.2.1.3). Catalysed by aldehyde dehydrogenase (NAD+): aldh16a1 (138627709), 138631999, aldh3a2b (138633180), 138636739, 138636740; aldehyde dehydrogenase family 9 member A1: aldh9a1b (138633317), aldh9a1a.1 (138633469); aldehyde dehydrogenase family 7 member A1: aldh7a1 (138618779).
- Methylmalonate => (R)-Methylmalonyl-CoA. Methylmalonate + CoA + ATP <=> (R)-Methylmalonyl-CoA + AMP + Diphosphate (R03383, EC 6.2.1.-). Catalysed by malonyl-CoA/methylmalonyl-CoA synthetase: acsf3 (138620476).
- (S)-Methylmalonate semialdehyde => Methylmalonate. Methylmalonate + Hydrogen peroxide <=> (S)-Methylmalonate semialdehyde + Oxygen + H2O (R03871, EC 1.2.3.1). Catalysed by aldehyde oxidase: aox6 (138634902).
- 3-Methylcrotonyl-CoA <=> 3-Hydroxyisovaleryl-CoA. 3-Hydroxyisovaleryl-CoA <=> 3-Methylcrotonyl-CoA + H2O (R04137, EC 4.2.1.17). Catalysed by enoyl-CoA hydratase: echs1; enoyl-CoA hydratase / 3-hydroxyacyl-CoA dehydrogenase / 3,2-trans-enoyl-CoA isomerase: ehhadh; enoyl-CoA hydratase / long-chain 3-hydroxyacyl-CoA dehydrogenase: hadhab.
- Acetoacetate <=> Acetoacetyl-CoA. Succinyl-CoA + Acetoacetate <=> Succinate + Acetoacetyl-CoA (R00410, EC 2.8.3.5). Catalysed by 3-oxoacid CoA-transferase: oxct1a (138621467).
- Acetoacetate => Acetoacetyl-CoA. ATP + Acetoacetate + CoA <=> AMP + Diphosphate + Acetoacetyl-CoA (R01357, EC 6.2.1.16). Catalysed by acetoacetyl-CoA synthetase: aacs (138625554).
- L-Valine <=> 3-Methyl-2-oxobutanoic acid. L-Valine + 2-Oxoglutarate <=> 3-Methyl-2-oxobutanoic acid + L-Glutamate (R01214, EC 2.6.1.42). Catalysed by branched-chain amino acid aminotransferase: bcat1, bcat2.
- (R)-3-Amino-2-methylpropanoate <=> 2-Methyl-3-oxopropanoate. (R)-3-Amino-2-methylpropanoate + Pyruvate <=> 2-Methyl-3-oxopropanoate + L-Alanine (R02050, EC 2.6.1.40). Catalysed by alanine-glyoxylate transaminase / (R)-3-amino-2-methylpropionate-pyruvate transaminase: 138628019.
- 2-Methyl-3-oxopropanoate => Propanoyl-CoA. 2-Methyl-3-oxopropanoate + CoA + NAD+ <=> Propanoyl-CoA + CO2 + NADH + H+ (R00922, EC 1.2.1.27). Catalysed by malonate-semialdehyde dehydrogenase (acetylating) / methylmalonate-semialdehyde dehydrogenase: 138631316, aldh6a1 (138632751).
- L-Isoleucine => (S)-3-Methyl-2-oxopentanoic acid. L-Isoleucine + H2O + Oxygen <=> (S)-3-Methyl-2-oxopentanoic acid + Ammonia + Hydrogen peroxide (R02197, EC 1.4.3.2). Catalysed by L-amino-acid oxidase: il4i1 (138632471), 138636548.
- L-Isoleucine <=> (S)-3-Methyl-2-oxopentanoic acid. L-Isoleucine + 2-Oxoglutarate <=> (S)-3-Methyl-2-oxopentanoic acid + L-Glutamate (R02199, EC 2.6.1.42). Catalysed by branched-chain amino acid aminotransferase: bcat1, bcat2.
- L-3-Aminoisobutanoate <=> (S)-Methylmalonate semialdehyde. L-3-Aminoisobutanoate + 2-Oxoglutarate <=> (S)-Methylmalonate semialdehyde + L-Glutamate (R04188, EC 2.6.1.22). Catalysed by 4-aminobutyrate aminotransferase / (S)-3-amino-2-methylpropionate transaminase: abat (138627657).

Modules complete in this genome:
- Leucine degradation, leucine => acetoacetate + acetyl-CoA (M00036)
- Propanoyl-CoA metabolism, propanoyl-CoA => succinyl-CoA (M00741)
